Path2Models BMID000000141266: Galactose metabolism
Organism: Candida glabrata (strain ATCC 2001 / CBS 138 / JCM 3761 / NBRC 0622 / NRRL Y-65)
9 reactions and 11 genes.
The model assigns no subsystems; reactions are grouped by the KEGG pathway of their KEGG reaction, so a group may be only a fragment of its pathway. Arrows are two-way because the pipeline did not curate directions.

- alpha-D-glucose 6-phosphate(2-) ⇌ alpha-D-glucose 1-phosphate(2-) in the intracellular. alpha-D-Glucose 1-phosphate 1,6-phosphomutase (EC 5.4.2.10, 5.4.2.2, 5.4.2.5, 5.4.2.6, 5.4.2.8), encoded by CAGL0K03421g or CAGL0K07480g or CAGL0M02981g.
- H(+) + diphosphate(3-) + UDP-D-glucose(2-) ⇌ H(+) + UTP (3-) + alpha-D-glucose 1-phosphate(2-) in the intracellular. UTP:alpha-D-glucose-1-phosphate uridylyltransferase (EC 2.7.7.9), encoded by CAGL0L01925g.
- 2 H(+) + D-tagatose 1,6-bisphosphate + UDP ⇌ UTP (3-) + D-tagatofuranose 6-phosphate(2-) in the intracellular. UTP:D-Tagatose 6-phosphate 1-phosphotransferase (EC 2.7.1.11), encoded by CAGL0F08041g or CAGL0I05698g or CAGL0L10758g.
- H(+) + D-tagatose 1,6-bisphosphate + ADP ⇌ ATP + D-tagatofuranose 6-phosphate(2-) in the intracellular. ATP:D-tagatose-6-phosphate 1-phosphotransferase (EC 2.7.1.11, 2.7.1.144, 2.7.1.145, 2.7.1.56), encoded by CAGL0F08041g or CAGL0I05698g or CAGL0L10758g.
- 2 H(+) + D-tagatose 1,6-bisphosphate + CDP ⇌ CTP(3-) + D-tagatofuranose 6-phosphate(2-) in the intracellular. CTP:D-Tagatose 6-phosphate 1-phosphotransferase (EC 2.7.1.11), encoded by CAGL0F08041g or CAGL0I05698g or CAGL0L10758g.
- 2 H(+) + D-tagatose 1,6-bisphosphate + IDP ⇌ ITP(3-) + D-tagatofuranose 6-phosphate(2-) in the intracellular. ITP:D-Tagatose 6-phosphate 1-phosphotransferase (EC 2.7.1.11), encoded by CAGL0F08041g or CAGL0I05698g or CAGL0L10758g.
- H(+) + alpha-D-glucose 6-phosphate(2-) + ADP ⇌ ATP + alpha-D-glucose in the intracellular. ATP:alpha-D-glucose 6-phosphotransferase (EC 2.7.1.1, 2.7.1.2), encoded by CAGL0A04829g or CAGL0F00605g or CAGL0H07579g.
- H2O + alpha-D-glucose 6-phosphate(2-) ⇌ phosphate + alpha-D-glucose in the intracellular. alpha-D-Glucose 6-phosphate phosphohydrolase (EC 3.1.3.9), encoded by CAGL0A04829g or CAGL0F00605g or CAGL0H07579g.
- D-galactonate ⇌ 2-dehydro-3-deoxy-D-galactonate + H2O in the intracellular. D-Galactonate hydro-lyase (EC 4.2.1.6), encoded by CAGL0B04059g.

Genes: CAGL0K03421g, CAGL0K07480g, CAGL0M02981g, CAGL0A04829g, CAGL0F00605g, CAGL0H07579g, CAGL0L01925g, CAGL0F08041g, CAGL0I05698g, CAGL0L10758g, CAGL0B04059g